A KEGG organism pathway
Organism: Streptomyces tuirus (Prokaryotes > Bacteria > Actinomycetota > Streptomyces)
Projected from a reference pathway through KEGG orthologs, so not all of it need apply to this organism.

Reaction sequence 1
Step 1: Nitrate <=> Nitrite. Nitrite + Acceptor + H2O <=> Nitrate + Reduced acceptor (R00798, EC 1.7.99.-). Catalysed by assimilatory nitrate reductase electron transfer subunit: GCM10017668_21140; assimilatory nitrate reductase catalytic subunit: GCM10017668_21070.
Step 2: Nitrite => Ammonia. Ammonia + 3 NAD+ + 2 H2O <=> Nitrite + 3 NADH + 3 H+ (R00787, EC 1.7.1.15). Catalysed by nitrite reductase (NADH) large subunit: GCM10017668_21150; nitrite reductase (NADH) small subunit: GCM10017668_21160.

Further reactions
Ammonia => L-Glutamine. ATP + L-Glutamate + Ammonia <=> ADP + Orthophosphate + L-Glutamine (R00253, EC 6.3.1.2). Catalysed by glutamine synthetase: GCM10017668_11870, glnA (GCM10017668_18510), GCM10017668_18620, GCM10017668_18880, GCM10017668_61490.
L-Glutamate <=> Ammonia. L-Glutamate + NAD+ + H2O <=> 2-Oxoglutarate + Ammonia + NADH + H+ (R00243, EC 1.4.1.2, 1.4.1.3). Catalysed by glutamate dehydrogenase (NAD(P)+): GCM10017668_61310; glutamate dehydrogenase: GCM10017668_26920.
L-Glutamate <=> Ammonia. L-Glutamate + NADP+ + H2O <=> 2-Oxoglutarate + Ammonia + NADPH + H+ (R00248, EC 1.4.1.13, 1.4.1.3). Catalysed by glutamate dehydrogenase (NAD(P)+): GCM10017668_61310; glutamate synthase (NADPH) large chain: GCM10017668_16730; glutamate synthase (NADPH) small chain: GCM10017668_15950, gltD (GCM10017668_16720).
L-Glutamine => L-Glutamate. 2 L-Glutamate + NADP+ <=> L-Glutamine + 2-Oxoglutarate + NADPH + H+ (R00114, EC 1.4.1.13). Catalysed by glutamate synthase (NADPH) large chain: GCM10017668_16730; glutamate synthase (NADPH) small chain: GCM10017668_15950, gltD.
CO2 => HCO3-. HCO3- + H+ <=> CO2 + H2O (R10092, EC 4.2.1.1). Catalysed by carbonic anhydrase: GCM10017668_00940, GCM10017668_17400, GCM10017668_21200, GCM10017668_38510, GCM10017668_55420.
2-Nitropropane => Nitrite. Ethylnitronate + Oxygen + Reduced FMN <=> Acetaldehyde + Nitrite + FMN + H2O (R00025, EC 1.13.12.16). Catalysed by nitronate monooxygenase: GCM10017668_22020.

Other genes on the map
GCM10017668_26490: MFS transporter [K02575]

Name of this pathway: Nitrogen metabolism - Streptomyces tuirus
KEGG pathway stui00910
Class: Metabolism > Energy metabolism
